UDP-N-acetyl-alpha-D-glucosamine biosynthesis in Selenihalanaerobacter shriftii

Class: Nucleotide-sugar biosynthesis. Proteins placed by automatic annotation (unreviewed entries).

Sub-pathway: UDP-N-acetyl-alpha-D-glucosamine from N-acetyl-alpha-D-glucosamine 1-phosphate
Step 1 of 1: UDP-N-acetylglucosamine diphosphorylase (EC 2.7.7.23); glucosamine-1-phosphate N-acetyltransferase (EC 2.3.1.157). Genes: glmU (SAMN02745118_01697, A0A1T4N547)
  N-acetyl-alpha-D-glucosamine 1-phosphate + UTP + H(+) = UDP-N-acetyl-alpha-D-glucosamine + diphosphate [RHEA:13509]
  alpha-D-glucosamine 1-phosphate + acetyl-CoA = N-acetyl-alpha-D-glucosamine 1-phosphate + CoA + H(+) [RHEA:13725]
